Peptidoglycan biosynthesis in Desulfobaculum xiamenense

Class: Cell wall biogenesis. Proteins placed by automatic annotation (unreviewed entries).

Member: D-alanine--D-alanine ligase (EC 6.3.2.4). Genes: ddl (GGQ74_000703, A0A846QLJ6)
  2 D-alanine + ATP = D-alanyl-D-alanine + ADP + phosphate + H(+) [RHEA:11224]
Member: UDP-N-acetylmuramate dehydrogenase (EC 1.3.1.98). Genes: murB (GGQ74_001408, A0A846QHM5)
  UDP-N-acetyl-alpha-D-muramate + NADP(+) = UDP-N-acetyl-3-O-(1-carboxyvinyl)-alpha-D-glucosamine + NADPH + H(+) [RHEA:12248]
Member: glutamate racemase (EC 5.1.1.3). Genes: murI (GGQ74_000295, A0A846QMK0)
  L-glutamate = D-glutamate [RHEA:12813]
Member: UDP-N-acetylmuramoyl-L-alanine--D-glutamate ligase (EC 6.3.2.9). Genes: murD (GGQ74_001404, A0A846QRE0)
  UDP-N-acetyl-alpha-D-muramoyl-L-alanine + D-glutamate + ATP = UDP-N-acetyl-alpha-D-muramoyl-L-alanyl-D-glutamate + ADP + phosphate + H(+) [RHEA:16429]
Member: UDP-N-acetylglucosamine 1-carboxyvinyltransferase (EC 2.5.1.7). Genes: murA (GGQ74_001385, A0A846QQS7)
  phosphoenolpyruvate + UDP-N-acetyl-alpha-D-glucosamine = UDP-N-acetyl-3-O-(1-carboxyvinyl)-alpha-D-glucosamine + phosphate [RHEA:18681]
Member: UDP-N-acetylmuramate--L-alanine ligase (EC 6.3.2.8). Genes: murC (GGQ74_001407, A0A846QKS5)
  UDP-N-acetyl-alpha-D-muramate + L-alanine + ATP = UDP-N-acetyl-alpha-D-muramoyl-L-alanine + ADP + phosphate + H(+) [RHEA:23372]
Member: UDP-N-acetylmuramoyl-L-alanyl-D-glutamate--2,6-diaminopimelate ligase (EC 6.3.2.13). Genes: murE (GGQ74_001401, A0A846QHT3)
  UDP-N-acetyl-alpha-D-muramoyl-L-alanyl-D-glutamate + meso-2,6-diaminopimelate + ATP = UDP-N-acetyl-alpha-D-muramoyl-L-alanyl-gamma-D-glutamyl-meso-2,6-diaminopimelate + ADP + phosphate + H(+) [RHEA:23676]
Member: peptidoglycan glycosyltransferase (EC 2.4.99.28). Genes: rodA (GGQ74_001855, A0A846QNY8), GGQ74_002562 (A0A846QW84)
  [GlcNAc-(1->4)-Mur2Ac(oyl-L-Ala-gamma-D-Glu-L-Lys-D-Ala-D-Ala)](n)-di-trans,octa-cis-undecaprenyl diphosphate + beta-D-GlcNAc-(1->4)-Mur2Ac(oyl-L-Ala-gamma-D-Glu-L-Lys-D-Ala-D-Ala)-di-trans,octa-cis-undecaprenyl diphosphate = [GlcNAc-(1->4)-Mur2Ac(oyl-L-Ala-gamma-D-Glu-L-Lys-D-Ala-D-Ala)](n+1)-di-trans,octa-cis-undecaprenyl diphosphate + di-trans,octa-cis-undecaprenyl diphosphate + H(+) [RHEA:23708]
Member: UDP-N-acetylmuramoyl-tripeptide--D-alanyl-D-alanine ligase (EC 6.3.2.10). Genes: murF (GGQ74_001402, A0A846QMR8)
  D-alanyl-D-alanine + UDP-N-acetyl-alpha-D-muramoyl-L-alanyl-gamma-D-glutamyl-meso-2,6-diaminopimelate + ATP = UDP-N-acetyl-alpha-D-muramoyl-L-alanyl-gamma-D-glutamyl-meso-2,6-diaminopimeloyl-D-alanyl-D-alanine + ADP + phosphate + H(+) [RHEA:28374]
Member: phospho-N-acetylmuramoyl-pentapeptide-transferase (EC 2.7.8.13). Genes: mraY (GGQ74_001403, A0A846QNB8)
  UDP-N-acetyl-alpha-D-muramoyl-L-alanyl-gamma-D-glutamyl-meso-2,6-diaminopimeloyl-D-alanyl-D-alanine + di-trans,octa-cis-undecaprenyl phosphate = di-trans,octa-cis-undecaprenyl diphospho-N-acetyl-alpha-D-muramoyl-L-alanyl-D-glutamyl-meso-2,6-diaminopimeloyl-D-alanyl-D-alanine + UMP [RHEA:28386]
Member: undecaprenyldiphospho-muramoylpentapeptide beta-N-acetylglucosaminyltransferase (EC 2.4.1.227). Genes: murG (GGQ74_001406, A0A846QG42)
  di-trans,octa-cis-undecaprenyl diphospho-N-acetyl-alpha-D-muramoyl-L-alanyl-D-glutamyl-meso-2,6-diaminopimeloyl-D-alanyl-D-alanine + UDP-N-acetyl-alpha-D-glucosamine = di-trans,octa-cis-undecaprenyl diphospho-[N-acetyl-alpha-D-glucosaminyl-(1->4)]-N-acetyl-alpha-D-muramoyl-L-alanyl-D-glutamyl-meso-2,6-diaminopimeloyl-D-alanyl-D-alanine + UDP + H(+) [RHEA:31227]
Other members. Genes: GGQ74_001715 (A0A846QNK2), murJ (GGQ74_002312, A0A846QVH6)
